Organism: Buttiauxella agrestis ATCC 33320. Proteins placed by automatic annotation (unreviewed entries).

Member: thymidylate synthase (EC 2.1.1.45). Genes: thyA (GBAG_3299, A0A085G478)
  dUMP + (6R)-5,10-methylene-5,6,7,8-tetrahydrofolate = 7,8-dihydrofolate + dTMP [RHEA:12104]

Pathway: dTTP biosynthesis (pyrimidine metabolism) in Buttiauxella agrestis ATCC 33320.
